Fatty acid beta-oxidation in Gadus morhua

Class: Lipid metabolism. Proteins placed by automatic annotation (unreviewed entries).

Member: carnitine O-palmitoyltransferase (EC 2.3.1.21). Genes: ENSGMOG00000012229.2 (A0A8C4ZEX4), ENSGMOG00000012372.2 (A0A8C5AUE2), ENSGMOG00000012827.2 (A0A8C5CQV9)
  (R)-carnitine + hexadecanoyl-CoA = O-hexadecanoyl-(R)-carnitine + CoA [RHEA:12661]
Member: carnitine O-octanoyltransferase (EC 2.3.1.137). Genes: CROT (A0A8C5AJD9)
  octanoyl-CoA + (R)-carnitine = O-octanoyl-(R)-carnitine + CoA [RHEA:17177]
  4,8-dimethylnonanoyl-CoA + (R)-carnitine = O-4,8-dimethylnonanoyl-(R)-carnitine + CoA [RHEA:44860]
Member: 3-hydroxyacyl-CoA dehydrogenase (EC 1.1.1.35); enoyl-CoA hydratase (EC 4.2.1.17); Delta(3)-Delta(2)-enoyl-CoA isomerase (EC 5.3.3.8). Genes: ehhadh (A0A8C4ZJ68)
  a (3S)-3-hydroxyacyl-CoA + NAD(+) = a 3-oxoacyl-CoA + NADH + H(+) [RHEA:22432]
  a 4-saturated-(3S)-3-hydroxyacyl-CoA = a (3E)-enoyl-CoA + H2O [RHEA:20724]
  a (3E)-enoyl-CoA = a 4-saturated (2E)-enoyl-CoA [RHEA:45228]
  a (3Z)-enoyl-CoA = a 4-saturated (2E)-enoyl-CoA [RHEA:45900]
  (3S)-hydroxyhexadecanoyl-CoA + NAD(+) = 3-oxohexadecanoyl-CoA + NADH + H(+) [RHEA:31159]
  (3S)-hydroxyhexanoyl-CoA = (2E)-hexenoyl-CoA + H2O [RHEA:30547]
  (3S)-hydroxydecanoyl-CoA = (2E)-decenoyl-CoA + H2O [RHEA:31191]
  (3S)-hydroxydecanoyl-CoA + NAD(+) = 3-oxodecanoyl-CoA + NADH + H(+) [RHEA:31187]
  (3E)-decenoyl-CoA = (2E)-decenoyl-CoA [RHEA:45752]
  (3E)-hexenoyl-CoA = (2E)-hexenoyl-CoA [RHEA:45736]
  (3S)-hydroxyhexadecanoyl-CoA = (2E)-hexadecenoyl-CoA + H2O [RHEA:31163]
  (3E,5Z)-octadienoyl-CoA = (2E,5Z)-octadienoyl-CoA [RHEA:49932]
  (3E,5Z)-tetradecadienoyl-CoA = (2E,5Z)-tetradecadienoyl-CoA [RHEA:47464]
  (3Z)-hexenoyl-CoA = (2E)-hexenoyl-CoA [RHEA:45748]
  (2E)-hexadecenedioyl-CoA + H2O = (3S)-hydroxyhexadecanedioyl-CoA [RHEA:40259]
  (2S,3S)-3-hydroxy-2-methylbutanoyl-CoA = (2E)-2-methylbut-2-enoyl-CoA + H2O [RHEA:31119]
  (3S)-hydroxyhexadecanedioyl-CoA + NAD(+) = 3-oxohexadecanedioyl-CoA + NADH + H(+) [RHEA:40267]
Member: 3-hydroxyacyl-CoA dehydrogenase (EC 1.1.1.35); enoyl-CoA hydratase (EC 4.2.1.17); Delta(3)-Delta(2)-enoyl-CoA isomerase (EC 5.3.3.8). Genes: ehhadh (A0A8C5F889)
  a (3S)-3-hydroxyacyl-CoA + NAD(+) = a 3-oxoacyl-CoA + NADH + H(+) [RHEA:22432]
  a 4-saturated-(3S)-3-hydroxyacyl-CoA = a (3E)-enoyl-CoA + H2O [RHEA:20724]
  a (3E)-enoyl-CoA = a 4-saturated (2E)-enoyl-CoA [RHEA:45228]
  a (3Z)-enoyl-CoA = a 4-saturated (2E)-enoyl-CoA [RHEA:45900]
  (3S)-hydroxyhexadecanoyl-CoA + NAD(+) = 3-oxohexadecanoyl-CoA + NADH + H(+) [RHEA:31159]
  (3S)-hydroxyhexanoyl-CoA = (2E)-hexenoyl-CoA + H2O [RHEA:30547]
  (3S)-hydroxydecanoyl-CoA = (2E)-decenoyl-CoA + H2O [RHEA:31191]
  (3S)-hydroxydecanoyl-CoA + NAD(+) = 3-oxodecanoyl-CoA + NADH + H(+) [RHEA:31187]
  (3E)-decenoyl-CoA = (2E)-decenoyl-CoA [RHEA:45752]
  (3E)-hexenoyl-CoA = (2E)-hexenoyl-CoA [RHEA:45736]
  (3S)-hydroxyhexadecanoyl-CoA = (2E)-hexadecenoyl-CoA + H2O [RHEA:31163]
  (3E,5Z)-octadienoyl-CoA = (2E,5Z)-octadienoyl-CoA [RHEA:49932]
  (3E,5Z)-tetradecadienoyl-CoA = (2E,5Z)-tetradecadienoyl-CoA [RHEA:47464]
  (3Z)-hexenoyl-CoA = (2E)-hexenoyl-CoA [RHEA:45748]
  (3S)-hydroxyhexadecanedioyl-CoA + NAD(+) = 3-oxohexadecanedioyl-CoA + NADH + H(+) [RHEA:40267]
  (2E)-hexadecenedioyl-CoA + H2O = (3S)-hydroxyhexadecanedioyl-CoA [RHEA:40259]
  (2S,3S)-3-hydroxy-2-methylbutanoyl-CoA = (2E)-2-methylbut-2-enoyl-CoA + H2O [RHEA:31119]
Member. Genes: hadhab (A0A8C4Z2K5)
  (3S)-hydroxyhexadecanoyl-CoA + NAD(+) = 3-oxohexadecanoyl-CoA + NADH + H(+) [RHEA:31159]
  (3S)-hydroxydecanoyl-CoA + NAD(+) = 3-oxodecanoyl-CoA + NADH + H(+) [RHEA:31187]
  (3S)-hydroxyhexadecanoyl-CoA = (2E)-hexadecenoyl-CoA + H2O [RHEA:31163]
Member. Genes: CROT (A0A8C4ZJA9)
  4,8-dimethylnonanoyl-CoA + (R)-carnitine = O-4,8-dimethylnonanoyl-(R)-carnitine + CoA [RHEA:44860]
Other members. Genes: ech1 (A0A8C4YWF6), hsd17b4 (A0A8C4Z5U8), ENSGMOG00000010115.2 (A0A8C4ZC61), ENSGMOG00000012372.2 (A0A8C4ZG30), ENSGMOG00000012827.2 (A0A8C5A2H2)
